One subsystem of AGORA2 Streptococcus sp 2 1 36FAA, a genome-scale metabolic model of Streptococcus sp 2 1 36FAA, version 2.01: 8 reactions and 6 genes.

1. 5aizc decarboxylase, EC 4.1.1.21
   5-amino-1-(5-phospho-D-ribosyl)imidazole-4-carboxylate + H+ -> 5-amino-1-(5-phospho-D-ribosyl)imidazole + CO2  (cytosol)
   Genes: 469609.3.peg.2058 and 469609.3.peg.2059

2. 5-Nucleotidase (IMP), EC 3.1.3.5, 3.1.3.99
   H2O + IMP -> Inosine + phosphate  (cytosol)
   Genes: 469609.3.peg.1214

3. Purine-Nucleoside Phosphorylase (Inosine), EC 2.4.2.1, 2.4.2.15
   Inosine + phosphate <-> Hypoxanthine + alpha-D-Ribose 1-phosphate  (cytosol)
   Genes: 469609.3.peg.1228 and 469609.3.peg.1231

4. Purine-Nucleoside Phosphorylase (Deoxyinosine), EC 2.4.2.1, 2.4.2.4
   Deoxyinosine + phosphate <-> 2-Deoxy-D-ribose 1-phosphate + Hypoxanthine  (cytosol)
   Genes: 469609.3.peg.1228 and 469609.3.peg.1231

5. Purine-Nucleoside Phosphorylase (Deoxyadenosine), EC 2.4.2.1
   2-deoxyadenosine + phosphate <-> 2-Deoxy-D-ribose 1-phosphate + Adenine  (cytosol)
   Genes: 469609.3.peg.1228 and 469609.3.peg.1231

6. Purine-Nucleoside Phosphorylase (Deoxyguanosine), EC 2.4.2.1, 2.4.2.4
   Deoxyguanosine + phosphate <-> 2-Deoxy-D-ribose 1-phosphate + Guanine  (cytosol)
   Genes: 469609.3.peg.1228 and 469609.3.peg.1231

7. Purine-Nucleoside Phosphorylase (Guanosine), EC 2.4.2.1, 2.4.2.15
   Guanosine + phosphate <-> Guanine + alpha-D-Ribose 1-phosphate  (cytosol)
   Genes: 469609.3.peg.1228 and 469609.3.peg.1231

8. xanthine phosphoribosyltransferase, EC 2.4.2.22, 2.4.2.8
   5-Phospho-alpha-D-ribose 1-diphosphate + Xanthine -> Diphosphate + Xanthosine 5-phosphate  (cytosol)
   Genes: 469609.3.658.peg

Genes: 469609.3.peg.2058, 469609.3.peg.2059, 469609.3.peg.1214, 469609.3.peg.1228, 469609.3.peg.1231, 469609.3.658.peg

Subsystem: Purine catabolism